MapMan bin: Cell cycle organisation > DNA replication > elongation > DNA-tracking platform > PCNA sliding clamp loader complex > component RFC2
Species: Ceratophyllum demersum
Database: MapMan bin assignment (PLAZA 5.0)
Identifier: 13.2.3.4.2.2
Parent bin: Cell cycle organisation > DNA replication > elongation > DNA-tracking platform > PCNA sliding clamp loader complex

Genes assigned to this bin (2):
- CDE08G1049
- CDE06G1381
